Organism: Triticum turgidum
Source: MapMan bin assignment (PLAZA 5.0)

Genes assigned to this bin (4):
TRITD5Bv1G235290, TRITD4Av1G040170, TRITD5Av1G236140, TRITD4Bv1G130740

MapMan bin: Amino acid metabolism > biosynthesis > shikimate family > tryptophan > anthranilate synthase heterodimer > subunit alpha
Identifier: 4.1.5.3.1.1
Parent bin: Amino acid metabolism > biosynthesis > shikimate family > tryptophan > anthranilate synthase heterodimer
